A KEGG organism pathway
Organism: Enterococcus casseliflavus (Prokaryotes > Bacteria > Bacilli > Enterococcus)
Genes are placed on KEGG's reference pathway by orthology. The organism may not use every step.

Reactions:
- L-Asparagine => L-Aspartate. L-Asparagine + H2O <=> L-Aspartate + Ammonia (R00485, EC 3.5.1.1). Catalysed by L-asparaginase: ECBG_00013.
- Dhurrin => (S)-4-Hydroxymandelonitrile. Dhurrin + H2O <=> (S)-4-Hydroxymandelonitrile + beta-D-Glucose (R10035, EC 3.2.1.21). Catalysed by beta-glucosidase: ECBG_01478, ECBG_02445, ECBG_03087; beta-glucosidase: ECBG_01685.
- Glycine <=> L-Serine. 5,10-Methylenetetrahydrofolate + Glycine + H2O <=> Tetrahydrofolate + L-Serine (R00945, EC 2.1.2.1). Catalysed by glycine hydroxymethyltransferase: ECBG_02359.
- Prunasin => Mandelonitrile. Prunasin + H2O <=> Mandelonitrile + D-Glucose (R02558, EC 3.2.1.21). Catalysed by beta-glucosidase: ECBG_01478, ECBG_02445, ECBG_03087; beta-glucosidase: ECBG_01685.
- Amygdalin => Prunasin. Prunasin + D-Glucose <=> Amygdalin + H2O (R02985, EC 3.2.1.21). Catalysed by beta-glucosidase: ECBG_01478, ECBG_02445, ECBG_03087; beta-glucosidase: ECBG_01685.
- Lotaustralin => (2R)-2-Hydroxy-2-methylbutanenitrile. Lotaustralin + H2O <=> (2R)-2-Hydroxy-2-methylbutanenitrile + beta-D-Glucose (R10039, EC 3.2.1.21). Catalysed by beta-glucosidase: ECBG_01478, ECBG_02445, ECBG_03087; beta-glucosidase: ECBG_01685.
- Linamarin => Acetone cyanohydrin. Linamarin + H2O <=> Acetone cyanohydrin + beta-D-Glucose (R10040, EC 3.2.1.21). Catalysed by beta-glucosidase: ECBG_01478, ECBG_02445, ECBG_03087; beta-glucosidase: ECBG_01685.

The pathway described above: Cyanoamino acid metabolism - Enterococcus casseliflavus
KEGG pathway ecas00460
Class: Metabolism > Metabolism of other amino acids
